Organism: Pterocles gutturalis. Proteins placed by automatic annotation (unreviewed entries).

Sub-pathway: UMP from uridine
Step 1 of 1: uridine/cytidine kinase (EC 2.7.1.48). Genes: N339_08824 (A0A093CTQ0), N339_03764 (A0A093CW71), N339_01931 (A0A093DVG3)
  cytidine + ATP = CMP + ADP + H(+) [RHEA:24674]
  uridine + ATP = UMP + ADP + H(+) [RHEA:16825]

Pathway: UMP biosynthesis via salvage pathway (pyrimidine metabolism) in Pterocles gutturalis.
